# Biosynthesis of various siderophores - Rossellomorea aquimaris
KEGG pathway raz00975
Organism: Rossellomorea aquimaris (Prokaryotes > Bacteria > Bacilli > Rossellomorea)
Derived from the reference map by orthology, which does not show that the pathway is active here.
Class: Metabolism > Biosynthesis of other secondary metabolites

## Reactions
Links L-Aspartate 4-semialdehyde and L-2,4-Diaminobutanoate. L-Glutamate + L-Aspartate 4-semialdehyde <=> 2-Oxoglutarate + L-2,4-Diaminobutanoate (R06977, EC 2.6.1.76). Catalysed by diaminobutyrate-2-oxoglutarate transaminase: U9J35_19480.
Links L-2,4-Diaminobutanoate and 1,3-Diaminopropane. L-2,4-Diaminobutanoate <=> 1,3-Diaminopropane + CO2 (R07650, EC 4.1.1.86). Catalysed by L-2,4-diaminobutyrate decarboxylase: U9J35_19475.
Cadaverine + FADH2 + Oxygen <=> N-Hydroxycadaverine + FAD + H2O (R13598, EC 1.14.13.-). Catalysed by putrescine/cadaverine/1,3-diaminopropane N-hydroxylase: U9J35_02990, U9J35_19460.
